Pyrimidine metabolism - Oncorhynchus tshawytscha (Chinook salmon)
KEGG pathway otw00240
Organism: Oncorhynchus tshawytscha (Chinook salmon) (Eukaryotes > Animals > Fishes > other Teleostei)
Derived from the reference map by orthology, which does not show that the pathway is active here.
Class: Metabolism > Nucleotide metabolism

## Pyrimidine degradation, uracil => beta-alanine, thymine => 3-aminoisobutanoate (module M00046, complete in this genome)
Step 1: Uracil <=> 5,6-Dihydrouracil. 5,6-Dihydrouracil + NADP+ <=> Uracil + NADPH + H+ (R00978, EC 1.3.1.2). Catalysed by dihydropyrimidine dehydrogenase (NADP+): 112215544, dpydb (112260360).
Step 2: 5,6-Dihydrouracil <=> 3-Ureidopropionate. 5,6-Dihydrouracil + H2O <=> 3-Ureidopropionate (R02269, EC 3.5.2.2). Catalysed by dihydropyrimidinase: dpys (112227974).
Step 3: 3-Ureidopropionate => beta-Alanine. 3-Ureidopropionate + H2O <=> beta-Alanine + CO2 + Ammonia (R00905, EC 3.5.1.6). Catalysed by beta-ureidopropionase: upb1 (112263056).
Step 4: New starting compound: Thymine <=> (R)-5,6-Dihydrothymine. (R)-5,6-Dihydrothymine + NADP+ <=> Thymine + NADPH + H+ (R01415, EC 1.3.1.2). Catalysed by dihydropyrimidine dehydrogenase (NADP+): 112215544, dpydb.
Step 5: (R)-5,6-Dihydrothymine <=> (R)-3-Ureidoisobutyrate. (R)-5,6-Dihydrothymine + H2O <=> (R)-3-Ureidoisobutyrate (R03055, EC 3.5.2.2). Catalysed by dihydropyrimidinase: dpys.
Step 6: (R)-3-Ureidoisobutyrate => (R)-3-Amino-2-methylpropanoate. (R)-3-Ureidoisobutyrate + H2O <=> (R)-3-Amino-2-methylpropanoate + CO2 + Ammonia (R04666, EC 3.5.1.6). Catalysed by beta-ureidopropionase: upb1.

## Pyrimidine deoxyribonucleotide biosynthesis, UDP => dTTP (module M00938, complete in this genome)
Step 1: UDP => dUDP. dUDP + Thioredoxin disulfide + H2O <=> Thioredoxin + UDP (R02018, EC 1.17.4.1). Catalysed by ribonucleoside-diphosphate reductase subunit M1: 112228646, 112257760; ribonucleoside-diphosphate reductase subunit M2: 112217461, rrm2b (112229379), 112249990.
Step 2: dUDP <=> dUTP. ATP + dUDP <=> ADP + dUTP (R02331, EC 2.7.4.6). Catalysed by nucleoside-diphosphate kinase: 112223391, nme2a (112223998), 112225946, nme6 (112239429), 112244663, nme4 (112246427), nme3 (112246429), nme7 (112251949), 112258577; adenylate/nucleoside-diphosphate kinase: ak9 (112217788).
Step 3: dUTP => dUMP. dUTP + H2O <=> dUMP + Diphosphate (R02100, EC 3.6.1.23). Catalysed by dUTP diphosphatase: dut (112240593).
Step 4: dUMP => dTMP. dUMP + 5,10-Methylenetetrahydrofolate <=> Dihydrofolate + dTMP (R02101, EC 2.1.1.45). Catalysed by thymidylate synthase: tyms (112227972).
Step 5: dTMP => dTDP. ATP + dTMP <=> ADP + dTDP (R02094, EC 2.7.4.9). Catalysed by dTMP kinase: dtymk (112245949).
Step 6: dTDP <=> dTTP. ATP + dTDP <=> ADP + dTTP (R02093, EC 2.7.4.6). Catalysed by nucleoside-diphosphate kinase: 112223391, nme2a, 112225946, nme6, 112244663, nme4, nme3, nme7, 112258577; adenylate/nucleoside-diphosphate kinase: ak9.

## Pyrimidine ribonucleotide biosynthesis, UMP => UDP/UTP,CDP/CTP (module M00052, complete in this genome)
Step 1: UMP <=> UDP. ATP + UMP <=> ADP + UDP (R00158, EC 2.7.4.14). Catalysed by UMP-CMP kinase: cmpk (112260189); UMP-CMP kinase 2, mitochondrial: cmpk2 (112256494).
Step 2: UDP <=> UTP. ATP + UDP <=> ADP + UTP (R00156, EC 2.7.4.6). Catalysed by nucleoside-diphosphate kinase: 112223391, nme2a, 112225946, nme6, 112244663, nme4, nme3, nme7, 112258577; adenylate/nucleoside-diphosphate kinase: ak9.
Step 3: UTP => CTP. ATP + UTP + Ammonia <=> ADP + Orthophosphate + CTP (R00571, EC 6.3.4.2). Catalysed by CTP synthase: 112229638, ctps1b (112234172), 112264617. Alternatively: ATP + UTP + L-Glutamine + H2O <=> ADP + Orthophosphate + CTP + L-Glutamate (R00573, EC 6.3.4.2). Catalysed by CTP synthase: 112229638, ctps1b, 112264617.
Step 4: CTP <=> CDP. ATP + CDP <=> ADP + CTP (R00570, EC 2.7.4.6). Catalysed by nucleoside-diphosphate kinase: 112223391, nme2a, 112225946, nme6, 112244663, nme4, nme3, nme7, 112258577; adenylate/nucleoside-diphosphate kinase: ak9.

## Deoxyribonucleotide biosynthesis, ADP/GDP/CDP/UDP => dATP/dGTP/dCTP/dUTP (module M00053, complete in this genome)
Step 1: ADP => dADP. dADP + Thioredoxin disulfide + H2O <=> Thioredoxin + ADP (R02017, EC 1.17.4.1). Catalysed by ribonucleoside-diphosphate reductase subunit M1: 112228646, 112257760; ribonucleoside-diphosphate reductase subunit M2: 112217461, rrm2b, 112249990.
Step 2: dADP => dATP. ATP + dADP <=> ADP + dATP (R01137, EC 2.7.4.6). Catalysed by nucleoside-diphosphate kinase: 112223391, nme2a, 112225946, nme6, 112244663, nme4, nme3, nme7, 112258577; adenylate/nucleoside-diphosphate kinase: ak9.
Step 3: New starting compound: GDP => dGDP. dGDP + Thioredoxin disulfide + H2O <=> GDP + Thioredoxin (R02019, EC 1.17.4.1). Catalysed by ribonucleoside-diphosphate reductase subunit M1: 112228646, 112257760; ribonucleoside-diphosphate reductase subunit M2: 112217461, rrm2b, 112249990.
Step 4: dGDP => dGTP. ATP + dGDP <=> ADP + dGTP (R01857, EC 2.7.4.6). Catalysed by nucleoside-diphosphate kinase: 112223391, nme2a, 112225946, nme6, 112244663, nme4, nme3, nme7, 112258577; adenylate/nucleoside-diphosphate kinase: ak9.
Step 5: New starting compound: CDP => dCDP. dCDP + Thioredoxin disulfide + H2O <=> Thioredoxin + CDP (R02024, EC 1.17.4.1). Catalysed by ribonucleoside-diphosphate reductase subunit M1: 112228646, 112257760; ribonucleoside-diphosphate reductase subunit M2: 112217461, rrm2b, 112249990.
Step 6: dCDP <=> dCTP. ATP + dCDP <=> ADP + dCTP (R02326, EC 2.7.4.6). Catalysed by nucleoside-diphosphate kinase: 112223391, nme2a, 112225946, nme6, 112244663, nme4, nme3, nme7, 112258577; adenylate/nucleoside-diphosphate kinase: ak9.
Step 7: New starting compound: UDP => dUDP. Reaction R02018 (112228646, 112257760, 112217461, rrm2b, 112249990), as in step 1 of module M00938.
Step 8: dUDP <=> dUTP. Reaction R02331 (112223391, nme2a, 112225946, nme6, 112244663, nme4, nme3, nme7, 112258577, ak9), as in step 2 of module M00938.

## De novo pyrimidine biosynthesis, glutamine (+ PRPP) => UMP (module M00051, partly present)
Step 1: L-Glutamine => Carbamoyl phosphate. 2 ATP + L-Glutamine + HCO3- + H2O <=> 2 ADP + Orthophosphate + L-Glutamate + Carbamoyl phosphate (R00575, EC 6.3.5.5). Catalysed by carbamoyl-phosphate synthase / aspartate carbamoyltransferase / dihydroorotase: 112250349, 112261904.
Step 2: Carbamoyl phosphate => N-Carbamoyl-L-aspartate. Carbamoyl phosphate + L-Aspartate <=> Orthophosphate + N-Carbamoyl-L-aspartate (R01397, EC 2.1.3.2). Catalysed by carbamoyl-phosphate synthase / aspartate carbamoyltransferase / dihydroorotase: 112250349, 112261904.
Step 3: N-Carbamoyl-L-aspartate <=> (S)-Dihydroorotate. (S)-Dihydroorotate + H2O <=> N-Carbamoyl-L-aspartate (R01993, EC 3.5.2.3). Catalysed by carbamoyl-phosphate synthase / aspartate carbamoyltransferase / dihydroorotase: 112250349, 112261904.
Step 4: (S)-Dihydroorotate <=> Orotate. (S)-Dihydroorotate + Quinone <=> Orotate + Hydroquinone (R01868, EC 1.3.5.2). Catalysed by dihydroorotate dehydrogenase: 112235772, 112249129.
Step 5: Orotate + 5-Phospho-alpha-D-ribose 1-diphosphate <=> Orotidine 5'-phosphate. Orotidine 5'-phosphate + Diphosphate <=> Orotate + 5-Phospho-alpha-D-ribose 1-diphosphate (R01870, EC 2.4.2.10). Catalysed by uridine monophosphate synthetase: 112225161, 112234138.
Step 6: Orotidine 5'-phosphate => UMP. Orotidine 5'-phosphate <=> UMP + CO2 (R00965, EC 4.1.1.23). Catalysed by uridine monophosphate synthetase: 112225161, 112234138.

## Further reactions
  UMP => Uridine. UMP + H2O <=> Uridine + Orthophosphate (R00963, EC 3.1.3.5). Catalysed by 5'-nucleotidase: 112217925, 112217926, 112218208, 112219398, 112223521, 112231078, nt5c1aa (112240237), 112250480, nt5c2a (112252942), 112256618, 112261872, 112263593, 112263916; 5'-nucleotidase: nt5e (112217491), 112250019, 112262034.
  Uridine => UMP. ATP + Uridine <=> ADP + UMP (R00964, EC 2.7.1.48). Catalysed by uridine kinase: uckl1a (112216198), uck1 (112220257), 112230758, si:ch211-243j20.2 (112246321), uckl1b (112248015), 112250342, 112251347, uck2b (112260890).
  Uracil <=> Pseudouridine 5'-phosphate. Uracil + D-Ribose 5-phosphate <=> Pseudouridine 5'-phosphate + H2O (R01055, EC 4.2.1.70). Catalysed by pseudouridylate synthase / pseudouridine kinase: zgc:136858 (112218904).
  Uridine => UMP. UTP + Uridine <=> UDP + UMP (R00967). Catalysed by uridine kinase: uckl1a, uck1, 112230758, si:ch211-243j20.2, uckl1b, 112250342, 112251347, uck2b.
  Uridine => UMP. GTP + Uridine <=> GDP + UMP (R00968, EC 2.7.1.48). Catalysed by uridine kinase: uckl1a, uck1, 112230758, si:ch211-243j20.2, uckl1b, 112250342, 112251347, uck2b.
  Uridine => UMP. ITP + Uridine <=> IDP + UMP (R00970). Catalysed by uridine kinase: uckl1a, uck1, 112230758, si:ch211-243j20.2, uckl1b, 112250342, 112251347, uck2b.
  Uridine <=> Uracil. Uridine + Orthophosphate <=> Uracil + alpha-D-Ribose 1-phosphate (R01876, EC 2.4.2.3). Catalysed by uridine phosphorylase: 112225177, 112234150, upp1 (112243635).
  Uridine => UMP. dGTP + Uridine <=> dGDP + UMP (R01880). Catalysed by uridine kinase: uckl1a, uck1, 112230758, si:ch211-243j20.2, uckl1b, 112250342, 112251347, uck2b.
  Uridine => UMP. dTTP + Uridine <=> dTDP + UMP (R02097). Catalysed by uridine kinase: uckl1a, uck1, 112230758, si:ch211-243j20.2, uckl1b, 112250342, 112251347, uck2b.
  Uridine => UMP. dCTP + Uridine <=> dCDP + UMP (R02327). Catalysed by uridine kinase: uckl1a, uck1, 112230758, si:ch211-243j20.2, uckl1b, 112250342, 112251347, uck2b.
  Uridine => UMP. dUTP + Uridine <=> dUDP + UMP (R02332). Catalysed by uridine kinase: uckl1a, uck1, 112230758, si:ch211-243j20.2, uckl1b, 112250342, 112251347, uck2b.
  UDP => UMP. UDP + H2O <=> UMP + Orthophosphate (R00155, EC 3.6.1.5, 3.6.1.6). Catalysed by apyrase: 112215123, 112222813, 112228382, entpd1 (112239483), entpd8 (112254809); ectonucleoside triphosphate diphosphohydrolase 5/6: 112217833, 112250557, entpd6 (112253607), entpd5a (112256711), 112261764; soluble calcium-activated nucleotidase 1: cant1a (112239798), cant1b (112242090), 121838604; ectonucleoside triphosphate diphosphohydrolase 4: entpd4 (112248456).
  dUMP => dUDP. ATP + dUMP <=> ADP + dUDP (R02098, EC 2.7.4.9). Catalysed by dTMP kinase: dtymk.
  dUMP => Deoxyuridine. dUMP + H2O <=> Deoxyuridine + Orthophosphate (R02102, EC 3.1.3.5, 3.1.3.89). Catalysed by 5'-nucleotidase: 112217925, 112217926, 112218208, 112219398, 112223521, 112231078, nt5c1aa, 112250480, nt5c2a, 112256618, 112261872, 112263593, 112263916; 5'-deoxynucleotidase: hddc2 (112217571); 5'-nucleotidase: nt5e, 112250019, 112262034.
  Deoxyuridine => dUMP. ATP + Deoxyuridine <=> ADP + dUMP (R02099, EC 2.7.1.21). Catalysed by thymidine kinase: tk1 (112241665), 112249093, 112263531.
  Deoxyuridine <=> Uracil. Deoxyuridine + Orthophosphate <=> Uracil + 2-Deoxy-D-ribose 1-phosphate (R02484, EC 2.4.2.3, 2.4.2.4). Catalysed by uridine phosphorylase: 112225177, 112234150, upp1; thymidine phosphorylase: 112235259, 121838629.
  dTMP => Thymidine. dTMP + H2O <=> Thymidine + Orthophosphate (R01569, EC 3.1.3.5, 3.1.3.89). Catalysed by 5'-nucleotidase: 112217925, 112217926, 112218208, 112219398, 112223521, 112231078, nt5c1aa, 112250480, nt5c2a, 112256618, 112261872, 112263593, 112263916; 5'-deoxynucleotidase: hddc2; 5'-nucleotidase: nt5e, 112250019, 112262034.
  Thymidine => dTMP. ATP + Thymidine <=> ADP + dTMP (R01567, EC 2.7.1.21). Catalysed by thymidine kinase: tk1, 112249093, 112263531.
  Thymidine <=> Thymine + 2-Deoxy-D-ribose 1-phosphate. Thymidine + Orthophosphate <=> Thymine + 2-Deoxy-D-ribose 1-phosphate (R01570, EC 2.4.2.4). Catalysed by thymidine phosphorylase: 112235259, 121838629.
  dTDP => dTMP. dTDP + H2O <=> dTMP + Orthophosphate (R02092, EC 3.6.1.5). Catalysed by apyrase: 112215123, 112222813, 112228382, entpd1, entpd8.
  dTTP => dTDP. dTTP + H2O <=> dTDP + Orthophosphate (R02095, EC 3.6.1.5). Catalysed by apyrase: 112215123, 112222813, 112228382, entpd1, entpd8.
  dTTP => dTMP. dTTP + H2O <=> dTMP + Diphosphate (R11323, EC 3.6.1.9, 3.6.1.-). Catalysed by ectonucleotide pyrophosphatase/phosphodiesterase family member 1/3: 112217433, enpp1 (112249961), 112264759; putative bifunctional nucleoside triphosphate pyrophosphatase / methyltransferase: asmtl (112234782).
  UTP => UDP. UTP + H2O <=> UDP + Orthophosphate (R00159, EC 3.6.1.5). Catalysed by apyrase: 112215123, 112222813, 112228382, entpd1, entpd8.
  UTP => UMP. UTP + H2O <=> UMP + Diphosphate (R00662, EC 3.6.1.9, 3.6.1.-). Catalysed by ectonucleotide pyrophosphatase/phosphodiesterase family member 1/3: 112217433, enpp1, 112264759; putative bifunctional nucleoside triphosphate pyrophosphatase / methyltransferase: asmtl.
  CTP => CMP. CTP + H2O <=> CMP + Diphosphate (R00515, EC 3.6.1.9, 3.6.1.-). Catalysed by ectonucleotide pyrophosphatase/phosphodiesterase family member 1/3: 112217433, enpp1, 112264759; putative bifunctional nucleoside triphosphate pyrophosphatase / methyltransferase: asmtl.
  Cytidine => CMP. ATP + Cytidine <=> ADP + CMP (R00513, EC 2.7.1.48). Catalysed by uridine kinase: uckl1a, uck1, 112230758, si:ch211-243j20.2, uckl1b, 112250342, 112251347, uck2b.
  CMP => Cytidine. CMP + H2O <=> Cytidine + Orthophosphate (R00511, EC 3.1.3.5, 3.1.3.91). Catalysed by 5'-nucleotidase: 112217925, 112217926, 112218208, 112219398, 112223521, 112231078, nt5c1aa, 112250480, nt5c2a, 112256618, 112261872, 112263593, 112263916; 5'-nucleotidase: nt5e, 112250019, 112262034; 7-methylguanosine nucleotidase: 112222910, nt5c3a (112222923), 112223758, 112225831, 112258644.
  Cytidine => CMP. UTP + Cytidine <=> UDP + CMP (R00516). Catalysed by uridine kinase: uckl1a, uck1, 112230758, si:ch211-243j20.2, uckl1b, 112250342, 112251347, uck2b.
  CMP <=> CDP. ATP + CMP <=> ADP + CDP (R00512, EC 2.7.4.14). Catalysed by UMP-CMP kinase: cmpk; UMP-CMP kinase 2, mitochondrial: cmpk2.
  CDP => CMP. CDP + H2O <=> CMP + Orthophosphate (R00514, EC 3.6.1.5). Catalysed by apyrase: 112215123, 112222813, 112228382, entpd1, entpd8.
  dCTP => dCMP. dCTP + H2O <=> dCMP + Diphosphate (R01668, EC 3.6.1.12). Catalysed by dCTP diphosphatase: dctpp1 (112235798), 112261303.
  dCMP => dUMP. dCMP + H2O <=> dUMP + Ammonia (R01663, EC 3.5.4.12). Catalysed by dCMP deaminase: 112231937, 112232183.
  dCMP => Deoxycytidine. dCMP + H2O <=> Deoxycytidine + Orthophosphate (R01664, EC 3.1.3.5, 3.1.3.89). Catalysed by 5'-nucleotidase: 112217925, 112217926, 112218208, 112219398, 112223521, 112231078, nt5c1aa, 112250480, nt5c2a, 112256618, 112261872, 112263593, 112263916; 5'-deoxynucleotidase: hddc2; 5'-nucleotidase: nt5e, 112250019, 112262034.
  Deoxycytidine => dCMP. ATP + Deoxycytidine <=> ADP + dCMP (R01666, EC 2.7.1.74). Catalysed by deoxycitidine/deoxyadenosine/deoxyguanosine kinase: 112220161, zgc:110540 (112228262).
  dCMP <=> dCDP. ATP + dCMP <=> ADP + dCDP (R01665, EC 2.7.4.14). Catalysed by UMP-CMP kinase: cmpk; UMP-CMP kinase 2, mitochondrial: cmpk2.
  2'-Deoxy-5-hydroxymethylcytidine-5'-diphosphate => 2'-Deoxy-5-hydroxymethylcytidine-5'-triphosphate. 2'-Deoxy-5-hydroxymethylcytidine-5'-diphosphate + ATP <=> 2'-Deoxy-5-hydroxymethylcytidine-5'-triphosphate + ADP (R00139, EC 2.7.4.6). Catalysed by nucleoside-diphosphate kinase: 112223391, nme2a, 112225946, nme6, 112244663, nme4, nme3, nme7, 112258577.
  Deoxycytidine => Deoxyuridine. Deoxycytidine + H2O <=> Deoxyuridine + Ammonia (R02485, EC 3.5.4.5). Catalysed by cytidine deaminase: 112216617, 112221814, zgc:103586 (112232743), 112254156; cytidine deaminase: 112235380.
  Cytidine => CMP. GTP + Cytidine <=> GDP + CMP (R00517, EC 2.7.1.48). Catalysed by uridine kinase: uckl1a, uck1, 112230758, si:ch211-243j20.2, uckl1b, 112250342, 112251347, uck2b.
  Cytidine => CMP. dATP + Cytidine <=> dADP + CMP (R01548). Catalysed by uridine kinase: uckl1a, uck1, 112230758, si:ch211-243j20.2, uckl1b, 112250342, 112251347, uck2b.
  Cytidine => Uridine. Cytidine + H2O <=> Uridine + Ammonia (R01878, EC 3.5.4.5). Catalysed by cytidine deaminase: 112216617, 112221814, zgc:103586, 112254156; cytidine deaminase: 112235380.
  Cytidine => CMP. dGTP + Cytidine <=> dGDP + CMP (R02091). Catalysed by uridine kinase: uckl1a, uck1, 112230758, si:ch211-243j20.2, uckl1b, 112250342, 112251347, uck2b.
  Cytidine => CMP. dCTP + Cytidine <=> dCDP + CMP (R02371). Catalysed by uridine kinase: uckl1a, uck1, 112230758, si:ch211-243j20.2, uckl1b, 112250342, 112251347, uck2b.
  Cytidine => CMP. dUTP + Cytidine <=> dUDP + CMP (R02372). Catalysed by uridine kinase: uckl1a, uck1, 112230758, si:ch211-243j20.2, uckl1b, 112250342, 112251347, uck2b.
  CTP => CDP. CTP + H2O <=> CDP + Orthophosphate (R00569, EC 3.6.1.5). Catalysed by apyrase: 112215123, 112222813, 112228382, entpd1, entpd8.
  P1,P4-Bis(5'-uridyl) tetraphosphate => UTP. P1,P4-Bis(5'-uridyl) tetraphosphate + H2O <=> UTP + UMP (R00969, EC 3.6.1.17). Catalysed by bis(5'-nucleosidyl)-tetraphosphatase: nudt2 (112254934).
  Pseudouridine => Pseudouridine 5'-phosphate. ATP + Pseudouridine <=> ADP + Pseudouridine 5'-phosphate (R03315, EC 2.7.1.83). Catalysed by pseudouridylate synthase / pseudouridine kinase: zgc:136858.

## Modules complete in this genome
  Pyrimidine degradation, uracil => beta-alanine, thymine => 3-aminoisobutanoate (M00046)
  Pyrimidine ribonucleotide biosynthesis, UMP => UDP/UTP,CDP/CTP (M00052)
  Deoxyribonucleotide biosynthesis, ADP/GDP/CDP/UDP => dATP/dGTP/dCTP/dUTP (M00053)
  Pyrimidine deoxyribonucleotide biosynthesis, UDP => dTTP (M00938)
